Organism: Akanthomyces lecanii RCEF 1005. Proteins placed by automatic annotation (unreviewed entries).

Sub-pathway: 2-oxobutanoate from L-threonine
Step 1 of 1: threonine ammonia-lyase (EC 4.3.1.19). Genes: LEL_00585 (A0A168JZ00)
  L-threonine = 2-oxobutanoate + NH4(+) [RHEA:22108]

Sub-pathway: L-isoleucine from 2-oxobutanoate
Step 1 of 4: acetolactate synthase (EC 2.2.1.6). Genes: LEL_06492 (A0A162KLQ9), LEL_08643 (A0A162MZ10)
  2 pyruvate + H(+) = (2S)-2-acetolactate + CO2 [RHEA:25249]
Step 2 of 4: ketol-acid reductoisomerase (NADP(+)) (EC 1.1.1.86); ketol-acid reductoisomerase [NAD(P)(+)] (EC 1.1.1.383). Genes: LEL_03971 (A0A162KMI3)
  (2R)-2,3-dihydroxy-3-methylbutanoate + NADP(+) = (2S)-2-acetolactate + NADPH + H(+) [RHEA:22068]
  (2R,3R)-2,3-dihydroxy-3-methylpentanoate + NADP(+) = (S)-2-ethyl-2-hydroxy-3-oxobutanoate + NADPH + H(+) [RHEA:13493]
Step 3 of 4: dihydroxy-acid dehydratase (EC 4.2.1.9). Genes: LEL_03754 (A0A162KV89)
  (2R)-2,3-dihydroxy-3-methylbutanoate = 3-methyl-2-oxobutanoate + H2O [RHEA:24809]
  (2R,3R)-2,3-dihydroxy-3-methylpentanoate = (S)-3-methyl-2-oxopentanoate + H2O [RHEA:27694]
Step 3 of 4: dihydroxy-acid dehydratase (EC 4.2.1.9). Genes: LEL_05528 (A0A162IVG9)
  (2R,3R)-2,3-dihydroxy-3-methylpentanoate = (S)-3-methyl-2-oxopentanoate + H2O [RHEA:27694]
  (2R)-2,3-dihydroxy-3-methylbutanoate = 3-methyl-2-oxobutanoate + H2O [RHEA:24809]

Not placed at a step:
Other members. Genes: LEL_05877 (A0A168G979)

Pathway: L-isoleucine biosynthesis (amino-acid biosynthesis) in Akanthomyces lecanii RCEF 1005.
